EMBL GEMs Kordia jejudonensis SSK3 3: Oxidative Phosphorylation
Organism: Kordia jejudonensis SSK3 3
9 reactions and 11 genes.
The model file names no subsystems; reactions are grouped by the subsystem or pathway that their identifiers have in BiGG, VMH, KEGG or MetaCyc, so a group may be only a fragment of its pathway.

1. Cytochrome c oxidase, synechocystis (2 protons)
   4 H+ [cytosol] + 0.5 O2 [periplasm] + 2 Ferrocytochrome c6 [periplasm] -> 2 H+ [periplasm] + H2O [periplasm] + 2 Ferricytochrome c6 [periplasm]
   Genes: WP_046755150.1 and WP_046755164.1 and WP_046755165.1

2. Glucose dehydrogenase (ubiquinone-8 as acceptor) (periplasm)
   Ubiquinone-8 [cytosol] + D-Glucose [periplasm] + H2O [periplasm] -> Ubiquinol-8 [cytosol] + D-Gluconate [periplasm] + H+ [periplasm]
   Genes: WP_046758843.1

3. NADH dehydrogenase (menaquinone-8 & 0 protons)
   H+ + Menaquinone 8 + NADH -> Menaquinol 8 + NAD+  (cytosol)
   Genes: WP_046755728.1

4. NADH dehydrogenase (ubiquinone-8 )
   H+ + NADH + Ubiquinone-8 -> NAD+ + Ubiquinol-8  (cytosol)
   Genes: WP_046755728.1

5. NADPH Quinone Reductase (Ubiquinone-8)
   H+ + NADPH + Ubiquinone-8 -> NADP+ + Ubiquinol-8  (cytosol)
   Genes: WP_053002222.1

6. QRr
   H+ + NADPH + Ubiquinone -> NADP+ + Ubiquinol  (cytosol)
   Genes: WP_053002222.1

7. Thioredoxin reductase (NADPH), EC 1.8.1.9
   H+ + NADPH + Oxidized thioredoxin -> NADP+ + Reduced thioredoxin  (cytosol)
   Genes: WP_046755185.1 or WP_046756301.1 or WP_046756943.1 or WP_046757029.1 or (WP_046755079.1 and WP_046757029.1) or (WP_046756943.1 and WP_046757029.1)

8. Dimethyl sulfoxide reductase (Demethylmenaquinol 8)
   2-Demethylmenaquinol 8 [cytosol] + Dimethyl sulfoxide [extracellular space] -> 2-Demethylmenaquinone 8 [cytosol] + Dimethyl sulfide [extracellular space] + H2O [extracellular space]

9. NADH dehydrogenase (demethylmenaquinone-8 & 0 protons)
   2-Demethylmenaquinone 8 + H+ + NADH -> 2-Demethylmenaquinol 8 + NAD+  (cytosol)
   Genes: WP_046755728.1